CMP-3-deoxy-D-manno-octulosonate biosynthesis

Organism: Capsicum annuum
Source: CannuumCyc enzyme list, placed on PMN pathways by enzyme name (computationally predicted pathway/genome database)

Reaction steps:
1. D-ribulose 5-phosphate => aldehydo-D-arabinose 5-phosphate (EC 5.3.1.13; DARAB5PISOM-RXN)
   enzyme: D-arabinose 5-phosphate isomerase, encoded by CA03g23030, CA06g20830
2. aldehydo-D-arabinose 5-phosphate <=> D-arabinofuranose 5-phosphate (RXN-16804; spontaneous)
3. D-arabinofuranose 5-phosphate + H2O + phosphoenolpyruvate => 3-deoxy-D-manno-octulosonate 8-phosphate + phosphate (EC 2.5.1.55; KDO-8PSYNTH-RXN)
   enzyme: 3-deoxy-D-manno-octulosonate 8-phosphate synthase, encoded by CA11g13880
4. 3-deoxy-D-manno-octulosonate 8-phosphate + H2O => 3-deoxy-α-D-manno-2-octulosonate + phosphate (EC 3.1.3.45; KDO-8PPHOSPHAT-RXN)
   no enzyme is linked to this step in the database
5. 3-deoxy-α-D-manno-2-octulosonate + CTP => CMP-3-deoxy-β-D-manno-octulosonate + diphosphate (EC 2.7.7.38; CPM-KDOSYNTH-RXN)
   enzyme: 3-deoxy-manno-octulosonate cytidylyltransferase, encoded by CA10g00560, CA07g17740

Genes (5): CA03g23030, CA06g20830, CA11g13880, CA10g00560, CA07g17740

Identifier: PWY-1269
Synonyms: CMP-Kdo biosynthesis I
Pathway class: CMP-3-deoxy-D-manno-octulosonate Biosynthesis
Linked pathways: CMP-3-deoxy-β-D-manno-octulosonate -> Kdo transfer to lipid IVA I
Evidence in the reference record: experimental

Summary (from the reference record of this pathway):
This pathway is almost identical to CMP-KDO biosynthesis II (from D-arabinose 5-phosphate), were it not for the first step (D-arabinose 5-phosphate ← D-ribulose 5-phosphate) which has not been shown to exist in plants yet. The existence of a potential arabinose 5-phosphate isomerase has however been postulated, and a gene sharing sequence homology with the E. coli gene (kdsD) encoding this enzyme has been brought forward [PMID 15070398].
